Dimethylallyl diphosphate biosynthesis in Martinezella paranaensis

Class: Isoprenoid biosynthesis. Proteins placed by automatic annotation (unreviewed entries).

Sub-pathway: dimethylallyl diphosphate from (2E)-4-hydroxy-3-methylbutenyl diphosphate
Step 1 of 1: 4-hydroxy-3-methylbut-2-enyl diphosphate reductase (EC 1.17.7.4). Genes: ispH (GGD50_000290, A0A7W9CZ05)
  dimethylallyl diphosphate + 2 oxidized [2Fe-2S]-[ferredoxin] + H2O = (2E)-4-hydroxy-3-methylbut-2-enyl diphosphate + 2 reduced [2Fe-2S]-[ferredoxin] + 2 H(+) [RHEA:24825]
  isopentenyl diphosphate + 2 oxidized [2Fe-2S]-[ferredoxin] + H2O = (2E)-4-hydroxy-3-methylbut-2-enyl diphosphate + 2 reduced [2Fe-2S]-[ferredoxin] + 2 H(+) [RHEA:24488]
